Ornithine biosynthesis

Organism: Oryza sativa Indica Group
Source: Plant Reactome R-OSI-1119539; GO: L-ornithine biosynthetic process (GO:0006592)

Inferred computationally, by protein orthology, from the curated rice pathway; names of forms and residue numbers follow that pathway's proteins.

Parent pathway: Amino acid biosynthesis

Steps in order:

(1) L-Glu converts to NAcGlu
L-Glu + Ac-CoA => NAcGlu + CoA-SH
Takes place in: plastid stroma
Enzyme or catalyst: BGIOSGA010486, L-glutamate N-acetyltransferase activity, acting on acetyl-CoA as donor (EC 2.3.1.1)
Where:
  L-Glu = L-glutamate(1-)
  Ac-CoA = acetyl-CoA(4-)
  NAcGlu = N-acetyl-L-glutamic acid
  CoA-SH = coenzyme A(4-)
Next: step 2

(2) Conversion of NAcGlu to N-acetylglutamyl phosphate
NAcGlu + ATP => N-acetylglutamyl-phosphate + ADP
Takes place in: plastid stroma
Enzyme or catalyst: Acetylglutamate kinase, acetylglutamate kinase activity (EC 2.7.2.8)
Where:
  N-acetylglutamyl-phosphate = N-acetyl-L-gamma-glutamyl phosphate
  Acetylglutamate kinase = any of BGIOSGA008749, BGIOSGA016885
Next: step 3

(3) Conversion of N-acetylglutamyl phosphate to N-acetyl-L-glutamate-5-semialdehyde
N-acetylglutamyl-phosphate + NADPH => N-acetyl-L-glutamate 5-semialdehyde + NADP+ + Pi
Takes place in: plastid stroma
Enzyme or catalyst: N-acetyl-gamma-glutamyl-phosphate reductase, N-acetyl-gamma-glutamyl-phosphate reductase (NADP+) activity (EC 1.2.1.38)
Where:
  N-acetyl-L-glutamate 5-semialdehyde = 2-acetamido-5-oxopentanoic acid
  N-acetyl-gamma-glutamyl-phosphate reductase = any of BGIOSGA033194, BGIOSGA010238
Next: step 4

(4) Conversion of L-Glu to N-acetyl-L-ornithine
L-Glu + N-acetyl-L-glutamate 5-semialdehyde => N-acetyl-L-ornithine + 2OG
Takes place in: plastid stroma
Enzyme or catalyst: BGIOSGA024358, aspartate-semialdehyde dehydrogenase (NADP+) activity (EC 1.2.1.11)
Where:
  N-acetyl-L-ornithine = N(2)-acetyl-L-ornithine
  2OG = 2-oxoglutarate(2-)
Next: step 5
Leads on, in another pathway, to: Synthesis of L-Ornithine catalyzed by acetyltransferase (in Arginine biosynthesis)

(5) Synthesis of L-Ornithine catalyzed by deacetylase
N-acetyl-L-ornithine + H2O => L-Orn + CH3COO-
Takes place in: plastid stroma
Enzyme or catalyst: BGIOSGA008844, acetylornithine deacetylase activity (EC 3.5.1.16)
Where:
  L-Orn = L-ornithinium(1+)
  CH3COO- = acetic acid
Leads on, in another pathway, to: ornithine carbamoyltransferase (in Proline biosynthesis V (from arginine)); Conversion of L-Ornithine to L-citrulline (in Arginine biosynthesis); ornithine carbamoyltransferase (L-ornithine to L-citrulline) (in Citrulline biosynthesis)

Genes (7): BGIOSGA008749, BGIOSGA008844, BGIOSGA010238, BGIOSGA010486, BGIOSGA016885, BGIOSGA024358, BGIOSGA033194